# Protein export - Burkholderia gladioli ATCC 10248
KEGG pathway bgo03060
Organism: Burkholderia gladioli ATCC 10248 (Prokaryotes > Bacteria > Betaproteobacteria > Burkholderia)
Projected from a reference pathway through KEGG orthologs, so not all of it need apply to this organism.
Class: Genetic Information Processing > Folding, sorting and degradation

Genes:
  secY (BM43_1715): preprotein translocase, SecY subunit [K03076]
  secE (BM43_1671): preprotein translocase, SecE subunit [K03073]
  secG (BM43_388): preprotein translocase, SecG subunit [K03075]
  secD (BM43_2032): export membrane protein SecD [K03072]
  secF (BM43_2031): export membrane protein SecF [K03074]
  yajC (BM43_2033): preprotein translocase, YajC subunit [K03210]
  yidC (BM43_1397): membrane protein insertase, YidC/Oxa1 family [K03217]
  secA (BM43_1899): preprotein translocase, SecA subunit [K03070; EC 7.4.2.8]
  secB (BM43_1051): protein-export chaperone SecB [K03071]
  ffh (BM43_1920): signal recognition particle protein [K03106; EC 3.6.5.4]
  ftsY (BM43_1011): signal recognition particle-docking protein FtsY [K03110]
  tatA (BM43_1779): twin arginine-targeting translocase, TatA/E family protein [K03116]
  tatA (BM43_2238): twin arginine-targeting translocase, TatA/E family protein [K03116]
  tatB (BM43_1780): twin arginine-targeting protein translocase TatB [K03117]
  tatC (BM43_1781): twin arginine-targeting protein translocase TatC [K03118]
  lepB (BM43_6399): signal peptidase I [K03100; EC 3.4.21.89]
  lepB (BM43_2433): signal peptidase I [K03100; EC 3.4.21.89]
  lspA (BM43_713): signal peptidase II [K03101; EC 3.4.23.36]
